UMP biosynthesis via de novo pathway in Legionella londiniensis

Class: Pyrimidine metabolism. Proteins placed by automatic annotation (unreviewed entries).

Sub-pathway: (S)-dihydroorotate from bicarbonate
Step 1 of 3: carbamoyl-phosphate synthase (glutamine-hydrolyzing) (EC 6.3.5.5); glutaminase (EC 3.5.1.2). Genes: carA (Llon_1594, A0A0W0VKS0)
  hydrogencarbonate + L-glutamine + 2 ATP + H2O = carbamoyl phosphate + L-glutamate + 2 ADP + phosphate + 2 H(+) [RHEA:18633]
  L-glutamine + H2O = L-glutamate + NH4(+) [RHEA:15889]
Step 1 of 3: carbamoyl-phosphate synthase (glutamine-hydrolyzing) (EC 6.3.5.5); carbamoyl-phosphate synthase (ammonia) (EC 6.3.4.16). Genes: carB (Llon_1590, A0A0W0VKT2)
  hydrogencarbonate + L-glutamine + 2 ATP + H2O = carbamoyl phosphate + L-glutamate + 2 ADP + phosphate + 2 H(+) [RHEA:18633]
  hydrogencarbonate + NH4(+) + 2 ATP = carbamoyl phosphate + 2 ADP + phosphate + 2 H(+) [RHEA:18029]
Step 2 of 3: aspartate carbamoyltransferase (EC 2.1.3.2). Genes: pyrB (Llon_1180, A0A0W0VLU2)
  carbamoyl phosphate + L-aspartate = N-carbamoyl-L-aspartate + phosphate + H(+) [RHEA:20013]
Step 3 of 3: dihydroorotase (EC 3.5.2.3). Genes: pyrC (Llon_0968, A0A0W0VNS1)
  (S)-dihydroorotate + H2O = N-carbamoyl-L-aspartate + H(+) [RHEA:24296]

Sub-pathway: orotate from (S)-dihydroorotate (quinone route)
Step 1 of 1: dihydroorotate dehydrogenase (quinone) (EC 1.3.5.2). Genes: pyrD (Llon_0326, A0A0W0VSA2)
  (S)-dihydroorotate + a quinone = orotate + a quinol [RHEA:30187]

Sub-pathway: UMP from orotate
Step 1 of 2: orotate phosphoribosyltransferase (EC 2.4.2.10). Genes: pyrE (Llon_0657, A0A0W0VQK1)
  orotidine 5'-phosphate + diphosphate = orotate + 5-phospho-alpha-D-ribose 1-diphosphate [RHEA:10380]
Step 2 of 2: orotidine-5'-phosphate decarboxylase (EC 4.1.1.23). Genes: pyrF (Llon_0561, A0A0W0VQB2)
  orotidine 5'-phosphate + H(+) = UMP + CO2 [RHEA:11596]
